A KEGG organism pathway
Organism: Sulfurimonas paralvinellae (Prokaryotes > Bacteria > Campylobacterota > Sulfurimonas)
The steps and any description are KEGG's general ones. This genome's genes are matched to them by orthology.

Genes:
FM071_08110: RNA pyrophosphohydrolase [K08311; EC 3.6.1.-]
eno (FM071_00515): phosphopyruvate hydratase [K01689; EC 4.2.1.11]
FM071_08520: polyribonucleotide nucleotidyltransferase [K00962; EC 2.7.7.8]
FM071_04160: DEAD/DEAH box helicase [K11927; EC 5.6.2.7]
FM071_07285: DEAD/DEAH box helicase [K11927; EC 5.6.2.7]
FM071_07620: VacB/RNase II family 3'-5' exoribonuclease [K12573; EC 3.1.13.1]
FM071_01845: DEAD/DEAH box helicase [K05592; EC 5.6.2.7]
recQ (FM071_09260): DNA helicase RecQ [K03654; EC 5.6.2.4]
FM071_02360: transcription termination factor Rho [K03628]
rny (FM071_06765): ribonuclease Y [K18682; EC 3.1.-.-]
FM071_10265: ribonuclease J [K12574; EC 3.1.-.-]
FM071_07585: ATP-dependent 6-phosphofructokinase [K00850; EC 2.7.1.11]
dnaK (FM071_07660): molecular chaperone DnaK [K04043]
groL (FM071_02565): chaperonin GroEL [K04077; EC 5.6.1.7]
FM071_02150: RNA degradosome polyphosphate kinase [K00937; EC 2.7.4.1]
ppk2 (FM071_04065): polyphosphate kinase 2 [K22468; EC 2.7.4.34]

This pathway is RNA degradation - Sulfurimonas paralvinellae.
KEGG pathway spal03018
Class: Genetic Information Processing > Folding, sorting and degradation

The correct processing, quality control and turnover of cellular RNA molecules are critical to many aspects in the expression of genetic information. In eukaryotes, two major pathways of mRNA decay exist and both pathways are initiated by poly(A) shortening of the mRNA. In the 5' to 3' pathway, this is followed by decapping which then permits the 5' to 3' exonucleolytic degradation of transcripts. In the 3' to 5' pathway, the exosome, a large multisubunit complex, plays a key role. The exosome exists in archaeal cells, too. In bacteria, endoribonuclease E, a key enzyme involved in RNA decay and processing, organizes a protein complex called degradosome. RNase E or R interacts with the phosphate-dependent exoribonuclease polynucleotide phosphorylase, DEAD-box helicases, and additional factors in the RNA-degrading complex.
